Exchange and demand reactions in Listeria rocourtiae FSL F6 920
Subsystem of EMBL GEMs Listeria rocourtiae FSL F6 920, a genome-scale metabolic model of Listeria rocourtiae FSL F6 920. It holds 151 reactions.

Boundary reactions, extracellular space, both ways: (R)-Propane-1,2-diol; D-Glucose; H2O; H+; 2 Hydroxymethyl phenol; 2-Phosphoglycolate; 3-Oxoadipate; L-alanine-D-glutamate-meso-2,6-diaminoheptanedioate; Chloride; L-alanine-D-glutamate-meso-2,6-diaminoheptanedioate-D-alanine; L-Arabinose; L Arabinitol; 4-Aminobutanoate; Acetoacetate; Acetaldehyde; Acetate; Choline; Phosphate; Riboflavin; R Acetoin; Ammonium; Agmatine; 2-Oxoglutarate; L-Malate; D-Alanyl-D-alanine; L-Cysteine; D-Alanine; Glycine; L-Serine; L-Arginine; Allantoin; Cys-Gly; Maltose; Maltotriose; N-Acetyl-D-glucosamine(anhydrous)N-Acetylmuramic acid; D Arabinose; Fe3+; Arbutin; L-Lysine; Ornithine; L-Ascorbate; Potassium; L-Proline; Cellobiose; Methanol; Alpha Methyl D glucoside; Beta Methylglucoside; R R 2 3 Butanediol; Butyrate (n-C4:0); Benzoate; Calcium; 1,5-Diaminopentane; Choline sulfate; Magnesium; Mn2+; Co2+; Zinc; Succinate; Formate; CO2; L-Carnitine; Cu2+; O2; L-Glutamate; Cytidine; Deoxyinosine; Deoxycytidine; Deoxyribose; D-Serine; D-Galacturonate; Ethanolamine; Ethanol; Fe2+; Folate; D-Fructose; D-Fructuronate; Fumarate; Reduced glutathione; D-Gluconate; D-Glucuronate; D-Glyceraldehyde; Glycine betaine; (R)-Glycerate; Glycerol; Oxidized glutathione; Hydrogen peroxide; Guanine; Hydrogen sulfide; Protoheme; 4-Hydroxyphenylacetate; Hydroquinone; Hypoxanthine; Isocitrate; Indole 3 acetaldehyde; L-Idonate; L-Isoleucine; Myo-Inositol; Lactose; L-alanine-L-glutamate; Maltoheptaose; D-Mannose 1-phosphate; D-Mannose; 2(alpha-D-Mannosyl)-D-glycerate; Two linked disacharide pentapeptide murein units (uncrosslinked, middle of chain); Two disacharide linked murein units, pentapeptide crosslinked tetrapeptide (A2pm->D-ala) (middle of chain); Two disacharide linked murein units, pentapeptide corsslinked tripeptide (A2pm->A2pm) (middle of chain); Three linked disacharide pentapeptide murein units (uncrosslinked, middle of chain); Three disacharide linked murein units (pentapeptide crosslinked tetrapeptide (A2pm->D-ala) tetrapeptide corsslinked tetrapeptide (A2pm->D-ala)) (middle of chain); Two disacharide linked murein units, tetrapeptide corsslinked tetrapeptide (A2pm->D-ala) (middle of chain); Three disacharide linked murein units (tetrapeptide crosslinked tetrapeptide (A2pm->D-ala) & tetrapeptide corsslinked tetrapeptide (A2pm->D-ala)) (middle of chain); Two linked disacharide pentapeptide and tetrapeptide murein units (uncrosslinked, middle of chain); Two linked disacharide tetrapeptide murein units (uncrosslinked, middle of chain); Two linked disacharide tetrapeptide and tripeptide murein units (uncrosslinked, middle of chain); Two linked disacharide pentapeptide and tripeptide murein units (uncrosslinked, middle of chain); Melibiose; L-Methionine; L Methionine S oxide; L methionine R oxide; D-Mannitol; Molybdate; Undecaprenyl-diphospho-N-acetylmuramoyl-(N-acetylglucosamine)-L-ala-D-glu-meso-2,6-diaminopimeloyl-D-ala-D-ala; Undecaprenyl diphosphate; NMN; Nitrite; UMP; N Ribosylnicotinamide C11H15N2O5; Nitric oxide; Uridine; L Ornithine; Phthiocerol dimycocerosate A (Mtb); Putrescine; Pullulan (n=1200 repeat units, alpha-1,4 and alph-1,6 bounds); Pyruvate; Urate; Raffinose; Spermidine; Urea; D-Ribose; L-Rhamnose; Salicin; L Sorbose; Sulfur; Thiamin; Thymidine; Uracil; Xanthine; D-Xylose.

Boundary reactions, cytosol, leaves the system: 5'-deoxyribose; Molybdate; (2R,4S)-2-methyl-2,3,3,4-tetrahydroxytetrahydrofuran; Siroheme.